A KEGG organism pathway
Organism: Vreelandella venusta MA-ZP17-13 (Prokaryotes > Bacteria > other Gammaproteobacteria > Vreelandella)
Genes are placed on KEGG's reference pathway by orthology. The organism may not use every step.

Reaction sequence 1:
1. Acetyl-CoA + Oxaloacetate <=> Citrate. Citrate + CoA <=> Acetyl-CoA + H2O + Oxaloacetate (R00351, EC 2.3.3.1, 2.3.3.5). Catalysed by citrate synthase: gltA (EI420_05480); 2-methylcitrate synthase: EI420_06535.
2. Citrate <=> Isocitrate. Citrate <=> cis-Aconitate + H2O (R01325, EC 4.2.1.3). Catalysed by aconitate hydratase: acnA (EI420_17135); aconitate hydratase 2 / 2-methylisocitrate dehydratase: acnB (EI420_08670). Then: Isocitrate <=> cis-Aconitate + H2O (R01900, EC 4.2.1.3). Catalysed by aconitate hydratase: acnA; aconitate hydratase 2 / 2-methylisocitrate dehydratase: acnB. Alternatively: Citrate <=> Isocitrate (R01324, EC 4.2.1.3). Catalysed by aconitate hydratase: acnA; aconitate hydratase 2 / 2-methylisocitrate dehydratase: acnB.
3. Isocitrate => 2-Oxoglutarate. Isocitrate + NADP+ <=> Oxalosuccinate + NADPH + H+ (R01899, EC 1.1.1.42). Catalysed by isocitrate dehydrogenase: EI420_05755. Then: Oxalosuccinate <=> 2-Oxoglutarate + CO2 (R00268, EC 1.1.1.42). Catalysed by isocitrate dehydrogenase: EI420_05755. Alternatively: Isocitrate + NADP+ <=> 2-Oxoglutarate + CO2 + NADPH + H+ (R00267, EC 1.1.1.42). Catalysed by isocitrate dehydrogenase: EI420_05755. Alternatively: Isocitrate + NAD+ <=> 2-Oxoglutarate + CO2 + NADH + H+ (R00709, EC 1.1.1.41). Catalysed by isocitrate dehydrogenase (NAD+): EI420_15730.
4. 2-Oxoglutarate + Enzyme N6-(lipoyl)lysine => [Dihydrolipoyllysine-residue succinyltransferase] S-succinyldihydrolipoyllysine. 2-Oxoglutarate + Thiamin diphosphate <=> 3-Carboxy-1-hydroxypropyl-ThPP + CO2 (R00621, EC 1.2.4.2). Catalysed by 2-oxoglutarate dehydrogenase E1 component: EI420_05505. Then: 3-Carboxy-1-hydroxypropyl-ThPP + Enzyme N6-(lipoyl)lysine <=> [Dihydrolipoyllysine-residue succinyltransferase] S-succinyldihydrolipoyllysine + Thiamin diphosphate (R03316, EC 1.2.4.2). Catalysed by 2-oxoglutarate dehydrogenase E1 component: EI420_05505. Alternatively: 2-Oxoglutarate + Enzyme N6-(lipoyl)lysine <=> [Dihydrolipoyllysine-residue succinyltransferase] S-succinyldihydrolipoyllysine + CO2 (R01700, EC 1.2.4.2). Catalysed by 2-oxoglutarate dehydrogenase E1 component: EI420_05505.
5. [Dihydrolipoyllysine-residue succinyltransferase] S-succinyldihydrolipoyllysine <=> Succinyl-CoA + Enzyme N6-(dihydrolipoyl)lysine. Succinyl-CoA + Enzyme N6-(dihydrolipoyl)lysine <=> CoA + [Dihydrolipoyllysine-residue succinyltransferase] S-succinyldihydrolipoyllysine (R02570, EC 2.3.1.61). Catalysed by 2-oxoglutarate dehydrogenase E2 component (dihydrolipoamide succinyltransferase): odhB (EI420_05510).
6. Enzyme N6-(dihydrolipoyl)lysine <=> Enzyme N6-(lipoyl)lysine. Enzyme N6-(dihydrolipoyl)lysine + NAD+ <=> Enzyme N6-(lipoyl)lysine + NADH + H+ (R07618, EC 1.8.1.4). Catalysed by dihydrolipoyl dehydrogenase: lpdA (EI420_05515).
7. Succinyl-CoA <=> Succinate. ATP + Succinate + CoA <=> ADP + Orthophosphate + Succinyl-CoA (R00405, EC 6.2.1.5). Catalysed by succinyl-CoA synthetase alpha subunit: sucD (EI420_05525); succinyl-CoA synthetase beta subunit: EI420_05520.
8. Succinate <=> Fumarate. Quinone + Succinate <=> Hydroquinone + Fumarate (R02164, EC 1.3.5.1). Catalysed by succinate dehydrogenase flavoprotein subunit: EI420_05495; succinate dehydrogenase iron-sulfur subunit: EI420_05500; succinate dehydrogenase cytochrome b subunit: sdhC (EI420_05485); succinate dehydrogenase membrane anchor subunit: sdhD (EI420_05490).
9. Fumarate <=> (S)-Malate. (S)-Malate <=> Fumarate + H2O (R01082, EC 4.2.1.2). Catalysed by fumarate hydratase, class I: EI420_09830; fumarate hydratase, class II: EI420_08520.
10. (S)-Malate <=> Oxaloacetate. (S)-Malate + NAD+ <=> Oxaloacetate + NADH + H+ (R00342, EC 1.1.1.37). Catalysed by malate dehydrogenase: EI420_13650.

Reaction sequence 2:
1. Pyruvate + Thiamin diphosphate => 2-(alpha-Hydroxyethyl)thiamine diphosphate. Pyruvate + Thiamin diphosphate <=> 2-(alpha-Hydroxyethyl)thiamine diphosphate + CO2 (R00014, EC 1.2.4.1). Catalysed by pyruvate dehydrogenase E1 component: aceE (EI420_07170), aceE (EI420_16360).
2. 2-(alpha-Hydroxyethyl)thiamine diphosphate + Enzyme N6-(lipoyl)lysine <=> [Dihydrolipoyllysine-residue acetyltransferase] S-acetyldihydrolipoyllysine + Thiamin diphosphate (R03270, EC 1.2.4.1). Catalysed by pyruvate dehydrogenase E1 component: aceE.
3. [Dihydrolipoyllysine-residue acetyltransferase] S-acetyldihydrolipoyllysine <=> Acetyl-CoA + Enzyme N6-(dihydrolipoyl)lysine. Acetyl-CoA + Enzyme N6-(dihydrolipoyl)lysine <=> CoA + [Dihydrolipoyllysine-residue acetyltransferase] S-acetyldihydrolipoyllysine (R02569, EC 2.3.1.12). Catalysed by pyruvate dehydrogenase E2 component (dihydrolipoyllysine-residue acetyltransferase): aceF (EI420_07165), EI420_16355.
  Alternative to steps 1-3: Pyruvate => Acetyl-CoA. Pyruvate + CoA + NAD+ <=> Acetyl-CoA + CO2 + NADH + H+ (R00209, EC 1.2.1.104). Catalysed by pyruvate dehydrogenase E1 component: aceE; dihydrolipoyl dehydrogenase: lpdA; pyruvate dehydrogenase E2 component (dihydrolipoyllysine-residue acetyltransferase): aceF, EI420_16355.
4. Enzyme N6-(dihydrolipoyl)lysine <=> Enzyme N6-(lipoyl)lysine. Reaction R07618 (lpdA), as in step 6 of reaction sequence 1.

Further reactions:
  Oxaloacetate => Phosphoenolpyruvate. ATP + Oxaloacetate <=> ADP + Phosphoenolpyruvate + CO2 (R00341, EC 4.1.1.49). Catalysed by phosphoenolpyruvate carboxykinase (ATP): EI420_13690.

This pathway is Citrate cycle (TCA cycle) - Vreelandella venusta MA-ZP17-13.
KEGG pathway hvn00020
Class: Metabolism > Carbohydrate metabolism

The citrate cycle (TCA cycle, Krebs cycle) is an important aerobic pathway for the final steps of the oxidation of carbohydrates and fatty acids. The cycle starts with acetyl-CoA, the activated form of acetate, derived from glycolysis and pyruvate oxidation for carbohydrates and from beta oxidation of fatty acids. The two-carbon acetyl group in acetyl-CoA is transferred to the four-carbon compound of oxaloacetate to form the six-carbon compound of citrate. In a series of reactions two carbons in citrate are oxidized to CO2 and the reaction pathway supplies NADH for use in the oxidative phosphorylation and other metabolic processes. The pathway also supplies important precursor metabolites including 2-oxoglutarate. At the end of the cycle the remaining four-carbon part is transformed back to oxaloacetate. According to the genome sequence data, many organisms seem to lack genes for the full cycle, but contain genes for specific segments.

Modules complete in this genome:
  Citrate cycle, first carbon oxidation, oxaloacetate => 2-oxoglutarate (M00010)
  Citrate cycle, second carbon oxidation, 2-oxoglutarate => oxaloacetate (M00011)
  Citrate cycle (TCA cycle, Krebs cycle) (M00009)
  Pyruvate oxidation, pyruvate => acetyl-CoA (M00307)
  Methylcitrate cycle (M00982)
